KDO(2)-lipid A biosynthesis in Colwellia psychrerythraea 34H

Class: Glycolipid biosynthesis. Proteins placed by automatic annotation (unreviewed entries).

Sub-pathway: KDO(2)-lipid A from CMP-3-deoxy-D-manno-octulosonate and lipid IV(A)
Step 3 of 4: Kdo2-lipid IVA acyltransferase (EC 2.3.1.241). Genes: lpxL (CPS_4183, Q47WI8)
  an alpha-Kdo-(2->4)-alpha-Kdo-(2->6)-lipid IVA + a fatty acyl-[ACP] = an alpha-Kdo-(2->4)-alpha-Kdo-(2->6)-(acyl)-lipid IVA + holo-[ACP] [RHEA:69396]
